Gut microbiome atlas model msp_1357: Fatty acid biosynthesis
Organism: unclassified Clostridiales (metagenomic species pangenome msp_1357)
18 reactions.
The model file names no subsystems; reactions are grouped by the subsystem or pathway that their identifiers have in BiGG, VMH, KEGG or MetaCyc, so a group may be only a fragment of its pathway.

reaction | equation | compartment | EC | gene rule | PMID
Acetyl-CoA:carbon-dioxide ligase (ADP-forming) | ATP + Acetyl-CoA + H2CO3 ⇌ ADP + Phosphate + H+ + Malonyl-CoA | cytosol | 6.4.1.2 | - | -
Palmitate:CoA ligase (AMP-forming) | ATP + CoA + H+ + Palmitate → PPi + AMP + Palmitoyl-CoA | cytosol | 6.2.1.3 | - | -
Butyryl-[acyl-carrier protein]:malonyl-CoA | NADH + H+ + But-2-enoyl-[acyl-carrier protein] → NAD + Butyryl-ACP | cytosol | 1.3.1.9, 2.3.1.86 | - | -
Tetradecanoyl-[acyl-carrier protein]:malonyl-CoA | NADH + H+ + (2E)-Tetradecenoyl-[acp] → NAD + Myristoyl-ACP | cytosol | 1.3.1.9, 2.3.1.86 | - | -
Dodecanoyl-[acyl-carrier protein]:malonyl-CoA | NADH + H+ + (2E)-Dodecenoyl-[acp] → NAD + Dodecanoyl-ACP | cytosol | 1.3.1.9, 2.3.1.86 | - | -
Octanoyl-[acyl-carrier protein]:malonyl-CoA | NADH + H+ + (2E)-Octenoyl-[acp] → NAD + Octanoyl-ACP | cytosol | 1.3.1.9, 2.3.1.86 | - | -
Hexanoyl-[acyl-carrier protein]:malonyl-CoA | NADH + H+ + (2E)-Hexenoyl-[acp] → NAD + Hexanoyl-ACP | cytosol | 1.3.1.9, 2.3.1.86 | - | -
Decanoyl-[acyl-carrier protein]:malonyl-CoA | NADH + H+ + (2E)-Decenoyl-[acp] → NAD + Decanoyl-ACP | cytosol | 1.3.1.9, 2.3.1.86 | - | -
Hexadecanoyl-[acyl-carrier protein]:malonyl-CoA | NADH + H+ + (2E)-Hexadecenoyl-[acp] → NAD + hexadecanoyl-acp | cytosol | 1.3.1.9, 2.3.1.86 | - | -
(3R)-3-Hydroxypalmitoyl-[acyl-carrier-protein]:NADP+ oxidoreductase | NADPH + H+ + 3-oxohexadecanoyl-acp → NADP + R-3-hydroxypalmitoyl-acyl-carrierprotein- | cytosol | 1.1.1.100, 2.3.1.85, 2.3.1.86 | - | -
(3R)-3-Hydroxyhexanoyl-[acyl-carrier-protein]:NADP+ oxidoreductase | NADPH + H+ + 3-Oxohexanoyl-[acp] → NADP + D-3-Hydroxyhexanoyl-[acp] | cytosol | 1.1.1.100, 2.3.1.85, 2.3.1.86 | - | -
(3R)-3-Hydroxydecanoyl-[acyl-carrier-protein]:NADP+ oxidoreductase | NADPH + H+ + 3-oxodecanoyl-acp → NADP + (R)-3-Hydroxydecanoyl-[acyl-carrier protein] | cytosol | 1.1.1.100, 2.3.1.85, 2.3.1.86 | - | -
(3R)-3-Hydroxybutanoyl-[acyl-carrier protein]:NADP+ oxidoreductase | NADP + (R)-3-Hydroxybutanoyl-[acyl-carrier protein] ⇌ NADPH + H+ + Acetoacetyl-ACP | cytosol | 1.1.1.100, 2.3.1.85, 2.3.1.86 | - | -
(3R)-3-Hydroxydodecanoyl-[acyl-carrier-protein]:NADP+ oxidoreductase | NADPH + H+ + 3-oxododecanoyl-acp → NADP + D-3-Hydroxydodecanoyl-[acp] | cytosol | 1.1.1.100, 2.3.1.85, 2.3.1.86 | - | -
(3R)-3-Hydroxyoctanoyl-[acyl-carrier-protein]:NADP+ oxidoreductase | NADPH + H+ + 3-oxooctanoyl-acp → NADP + (R)-3-Hydroxyoctanoyl-[acyl-carrier protein] | cytosol | 1.1.1.100, 2.3.1.85, 2.3.1.86 | - | -
(3R)-3-Hydroxytetradecanoyl-[acyl-carrier-protein]:NADP+ | NADPH + H+ + 3-oxotetradecanoyl-acp → NADP + HMA | cytosol | 1.1.1.100, 2.3.1.85, 2.3.1.86 | - | -
3oxoacyl-acp reductase (c18:0) | NADPH + H+ + 3-Oxostearoyl-[acp] → NADP + 3-Hydroxystearoyl-[acp] | cytosol | 1.1.1.100 | - | -
rxn07579 | NADH + H+ + (2E)-Octadecenoyl-[acp] → NAD + Stearoyl-[acyl-carrier protein] | cytosol | 1.3.1.- | - | -